Organism: Globisporangium ultimum DAOM BR144. Proteins placed by automatic annotation (unreviewed entries).

Sub-pathway: L-leucine from 3-methyl-2-oxobutanoate
Step 3 of 4: 3-isopropylmalate dehydrogenase (EC 1.1.1.85). Genes: PYU1_G012468 (K3X5J5)
  (2R,3S)-3-isopropylmalate + NAD(+) = 4-methyl-2-oxopentanoate + CO2 + NADH [RHEA:32271]

Not placed at a step:
Other members. Genes: PYU1_G007085 (K3WQ58)

Pathway: L-leucine biosynthesis (amino-acid biosynthesis) in Globisporangium ultimum DAOM BR144.
